One subsystem of Gut microbiome atlas model msp_0830, a genome-scale metabolic model of unclassified Rhodospirillaceae (metagenomic species pangenome msp_0830): 3 reactions.
The model file names no subsystems; reactions are grouped by the subsystem or pathway that their identifiers have in BiGG, VMH, KEGG or MetaCyc, so a group may be only a fragment of its pathway.

reaction | equation | compartment | EC | gene rule | PMID
myo-Inositol 1-phosphate phosphahydrolase | H2O + Inositol 1-phosphate => Phosphate + H+ + L-Inositol | cytosol | 3.1.3.25 | - | -
myo-Inositol 4-phosphate phosphahydrolase | H2O + Inositol 4-phosphate => Phosphate + H+ + L-Inositol | cytosol | 3.1.3.25 | - | -
ATP:5-dehydro-2-deoxy-D-gluconate 6-phosphotransferase | ATP + 5-Dehydro-2-deoxy-D-gluconate => ADP + DKHP | cytosol | 2.7.1.92 | - | -

Subsystem: Inositol phosphate metabolism